Pentose phosphate pathway in Aeromonas bestiarum
Subsystem of Aeromonas_bestiarum_S23_bc23__testmultiplegenomes_RAST_fbamodel_SEED_model (TheMEMOLab/SalmonMicrobialGenomeAtlas_SMGA), a genome-scale metabolic model of Aeromonas bestiarum. It holds 15 reactions and 15 genes.
The model file names no subsystems; reactions are grouped by the subsystem or pathway that their identifiers have in BiGG, VMH, KEGG or MetaCyc, so a group may be only a fragment of its pathway.

- H2O + 6-phospho-D-glucono-1-5-lactone => H+ + 6-Phospho-D-gluconate in the cytosol_0. 6-Phospho-D-glucono-1,5-lactone lactonohydrolase (EC 3.1.1.31), encoded by Aeromonas_bestiarum_S23_bc23__testmultiplegenomes.RAST.CDS.472.
- 6-Phospho-D-gluconate => H2O + 2-Keto-3-deoxy-6-phosphogluconate in the cytosol_0. 6 Phospho D gluconate hydro lyase2 dehydro 3 deoxy 6 phospho D gluconate forming (EC 4.2.1.12), encoded by Aeromonas_bestiarum_S23_bc23__testmultiplegenomes.RAST.CDS.3471.
- 2-Keto-3-deoxy-6-phosphogluconate => Pyruvate + Glyceraldehyde3-phosphate in the cytosol_0. 2 dehydro 3 deoxy D gluconate 6 phosphate D glyceraldehyde 3 phosphate lyase (EC 4.1.2.-, 4.1.2.14), encoded by Aeromonas_bestiarum_S23_bc23__testmultiplegenomes.RAST.CDS.3470.
- Glyceraldehyde3-phosphate + Sedoheptulose7-phosphate <=> D-fructose-6-phosphate + D-Erythrose4-phosphate in the cytosol_0. sedoheptulose 7 phosphate D glyceraldehyde 3 phosphate glyceronetransferase (EC 2.2.1.2), encoded by Aeromonas_bestiarum_S23_bc23__testmultiplegenomes.RAST.CDS.385.
- Glyceraldehyde3-phosphate + Sedoheptulose7-phosphate <=> ribose-5-phosphate + D-Xylulose5-phosphate in the cytosol_0. Sedoheptulose 7 phosphate D glyceraldehyde 3 phosphate glycolaldehyde transferase (EC 2.2.1.1), encoded by Aeromonas_bestiarum_S23_bc23__testmultiplegenomes.RAST.CDS.403.
- ribose-5-phosphate <=> D-Ribulose5-phosphate in the cytosol_0. D ribose 5 phosphate aldose ketose isomerase (EC 5.3.1.6), encoded by Aeromonas_bestiarum_S23_bc23__testmultiplegenomes.RAST.CDS.857 or Aeromonas_bestiarum_S23_bc23__testmultiplegenomes.RAST.CDS.858 or Aeromonas_bestiarum_S23_bc23__testmultiplegenomes.RAST.CDS.856.
- D-Ribulose5-phosphate <=> D-Xylulose5-phosphate in the cytosol_0. D-Ribulose-5-phosphate 3-epimerase (EC 5.1.3.1), encoded by Aeromonas_bestiarum_S23_bc23__testmultiplegenomes.RAST.CDS.343.
- ATP + ribose-5-phosphate <=> AMP + H+ + PRPP in the cytosol_0. ATP D ribose 5 phosphate diphosphotransferase (EC 2.7.6.1), encoded by Aeromonas_bestiarum_S23_bc23__testmultiplegenomes.RAST.CDS.371.
- ribose-5-phosphate => Ribose 1-phosphate in the cytosol_0. D-Ribose 1,5-phosphomutase (EC 5.4.2.2, 5.4.2.7), encoded by Aeromonas_bestiarum_S23_bc23__testmultiplegenomes.RAST.CDS.4350.
- deoxyribose-5-phosphate <=> Acetaldehyde + Glyceraldehyde3-phosphate in the cytosol_0. 2 deoxy D ribose 5 phosphate acetaldehyde lyase D glyceraldehyde 3 phosphate forming (EC 4.1.2.4), encoded by Aeromonas_bestiarum_S23_bc23__testmultiplegenomes.RAST.CDS.2152 or Aeromonas_bestiarum_S23_bc23__testmultiplegenomes.RAST.CDS.4348.
- 6-Phospho-D-gluconate => H2O + 2-Dehydro-3-deoxy-D-galactonate 6-phosphate in the cytosol_0. 6-Phospho-D-gluconate hydro-lyase(2-dehydro-3-deoxy-6-phospho-D-gluconate-forming) (EC 4.2.1.12), encoded by Aeromonas_bestiarum_S23_bc23__testmultiplegenomes.RAST.CDS.3471.
- ATP + GLCN => ADP + H+ + 6-Phospho-D-gluconate in the cytosol_0. ATP:D-Gluconate 6-phosphotransferase (EC 2.7.1.12), encoded by Aeromonas_bestiarum_S23_bc23__testmultiplegenomes.RAST.CDS.3472.
- ATP + D-Ribose => ADP + H+ + ribose-5-phosphate in the cytosol_0. ATP:D-ribose 5-phosphotransferase (EC 2.7.1.15), encoded by Aeromonas_bestiarum_S23_bc23__testmultiplegenomes.RAST.CDS.1352.
- deoxyribose-1-phosphate <=> deoxyribose-5-phosphate in the cytosol_0. 2-Deoxy-D-ribose 1-phosphate 1,5-phosphomutase (EC 5.4.2.7), encoded by Aeromonas_bestiarum_S23_bc23__testmultiplegenomes.RAST.CDS.4350.
- ADP + H+ + deoxyribose-5-phosphate <=> ATP + Thyminose in the cytosol_0. Deoxyribokinase (EC 2.7.1.15), encoded by Aeromonas_bestiarum_S23_bc23__testmultiplegenomes.RAST.CDS.1352.